Predicted complex CCDC9-EIF4A3-GPALPP1-MAGOHB and others
Organism: Homo sapiens
Complex Portal accession: CPX-25710

Components:
- NKTR (NK-tumor recognition protein, UniProt P30414)
- EIF4A3 (Eukaryotic initiation factor 4A-III, UniProt P38919)
- NKAPD1 (Uncharacterized protein NKAPD1, UniProt Q6ZUT1)
- GPALPP1 (GPALPP motifs-containing protein 1, UniProt Q8IXQ4)
- SNIP1 (Smad nuclear-interacting protein 1, UniProt Q8TAD8)
- MAGOHB (Protein mago nashi homolog 2, UniProt Q96A72)
- PNN (Pinin, UniProt Q9H307)
- CCDC9 (Coiled-coil domain-containing protein 9, UniProt Q9Y3X0)

hu.MAP: huMAP3_06799.1
Evidence: machine learning method evidence used in automatic assertion (ECO:0008004)